L-homocysteine biosynthesis in Streptomyces diastatochromogenes

Class: Amino-acid biosynthesis. Proteins placed by automatic annotation (unreviewed entries).

Sub-pathway: L-homocysteine from S-adenosyl-L-homocysteine
Step 1 of 1: adenosylhomocysteinase (EC 3.13.2.1). Genes: ahcY (BEK98_34210, A0A233S3Z6)
  S-adenosyl-L-homocysteine + H2O = L-homocysteine + adenosine [RHEA:21708]
